One subsystem of Path2Models BMID000000140260, a genome-scale metabolic model of Novosphingobium sp. PP1Y: 24 reactions and 32 genes.
The model assigns no subsystems; reactions are grouped by the KEGG pathway of their KEGG reaction, so a group may be only a fragment of its pathway. Arrows are two-way because the pipeline did not curate directions.

- fumarate(2-) ⇌ maleate(2-) in the intracellular. Maleate cis-trans-isomerase (EC 5.2.1.1), encoded by PP1Y_AT10593.
- H(+) + hydrogen peroxide + Iminoaspartate ⇌ dioxygen + L-aspartate(1-) in the intracellular. L-aspartate:oxygen oxidoreductase (EC 1.4.3.16), encoded by PP1Y_AT2289 or MetaCyc_GJD2_226_MONOMER.
- H(+) + H(+) + Iminoaspartate + NADPH ⇌ L-aspartate(1-) + NADP(+) in the intracellular. L-aspartate:NADP+ oxidoreductase (deaminating) (EC 1.4.1.21), encoded by PP1Y_AT2289.
- H(+) + H(+) + NADH(2-) + Iminoaspartate ⇌ L-aspartate(1-) + NAD(+) in the intracellular. L-aspartate:NAD+ oxidoreductase (deaminating) (EC 1.4.1.21), encoded by PP1Y_AT2289.
- 2 H(+) + NADH(2-) + dioxygen + 6-hydroxynicotinate ⇌ CO(2) + H2O + NAD(+) + pyridine-2,5-diol in the intracellular. 6-hydroxynicotinate,NADH:oxygen oxidoreductase (3-hydroxylating, decarboxylating) (EC 1.14.13.114), encoded by PP1Y_AT11977.
- 2 H(+) + 5-phosphoribosyl diphosphate + quinolinate(2-) ⇌ diphosphate(3-) + CO(2) + nicotinate beta-D-ribonucleotide in the intracellular. Nicotinate-nucleotide:pyrophosphate phosphoribosyltransferase (carboxylating) (EC 2.4.2.19), encoded by PP1Y_AT37039 or MetaCyc_GJD2_3497_MONOMER.
- H2O + deamido-NAD(2-) ⇌ 2 H(+) + AMP + nicotinate beta-D-ribonucleotide in the intracellular. Deamino-NAD+ nucleotidohydrolase (EC 3.6.1.22, 3.6.1.9), encoded by PP1Y_AT5148.
- nicotinate beta-D-ribonucleotide + H2O ⇌ beta-D-ribosylnicotinate + phosphate in the intracellular. Nicotinate D-ribonucleotide phosphohydrolase (EC 3.1.3.5), encoded by PP1Y_AT18449 or PP1Y_AT34930 or PP1Y_Mpl3617.
- H(+) + nicotinate beta-D-ribonucleotide + ATP ⇌ diphosphate(3-) + deamido-NAD(2-) in the intracellular. ATP:nicotinamide-nucleotide adenylyltransferase (EC 2.7.7.1, 2.7.7.18), encoded by PP1Y_AT404 or MetaCyc_GJD2_40_MONOMER.
- H2O + ATP + deamido-NAD(2-) + L-glutamine zwitterion ⇌ H(+) + diphosphate(3-) + AMP + NAD(+) + L-glutamate in the intracellular. Deamido-NAD+:L-glutamine amido-ligase (AMP-forming) (EC 6.3.1.5, 6.3.5.1), encoded by PP1Y_AT11119 or PP1Y_AT34993 or MetaCyc_GJD2_1072_MONOMER.
- H(+) + diphosphate(3-) + AMP + NAD(+) ⇌ NH4(+) + ATP + deamido-NAD(2-) in the intracellular. deamido-NAD+:ammonia ligase (AMP-forming) (EC 6.3.1.5, 6.3.5.1), encoded by PP1Y_AT34993 or PP1Y_AT11119 or MetaCyc_GJD2_3305_MONOMER.
- H2O + nicotinamide ⇌ NH4(+) + nicotinate in the intracellular. Nicotinamide amidohydrolase (EC 3.5.1.19), encoded by MetaCyc_GJD2_3754_MONOMER.
- H(+) + nicotinate + 5-phosphoribosyl diphosphate ⇌ diphosphate(3-) + nicotinate beta-D-ribonucleotide in the intracellular. Nicotinate D-ribonucleotide:diphosphate phosphoribosyltransferase (EC 2.4.2.11), no gene assigned.
- H2O + beta-nicotinamide D-ribonucleotide ⇌ NH4(+) + nicotinate beta-D-ribonucleotide in the intracellular. Nicotinamide-D-ribonucleotide amidohydrolase (EC 3.5.1.42), no gene assigned.
- H(+) + ATP + beta-nicotinamide D-ribonucleotide ⇌ diphosphate(3-) + NAD(+) in the intracellular. ATP:nicotinamide-nucleotide adenylyltransferase (EC 2.7.7.1, 2.7.7.18), encoded by PP1Y_AT404.
- H2O + NAD(+) ⇌ 2 H(+) + AMP + beta-nicotinamide D-ribonucleotide in the intracellular. NAD+ phosphohydrolase (EC 3.6.1.22, 3.6.1.9, 6.5.1.2), encoded by PP1Y_AT5148 or MetaCyc_GJD2_3229_MONOMER or MetaCyc_GJD2_511_MONOMER.
- H2O + beta-nicotinamide D-ribonucleotide ⇌ beta-nicotinamide D-riboside + phosphate in the intracellular. Nicotinamide ribonucleotide phosphohydrolase (EC 3.1.3.5), encoded by PP1Y_AT18449 or PP1Y_AT34930 or PP1Y_Mpl3617 or MetaCyc_GJD2_1776_MONOMER or MetaCyc_GJD2_3300_MONOMER.
- H2O + beta-nicotinamide D-ribonucleotide ⇌ H(+) + nicotinamide + D-ribose 5-phosphate in the intracellular. Nicotinamide D-ribonucleotide phosphoribohydrolase (EC 3.2.2.14), no gene assigned.
- H2O + NAD(+) ⇌ H(+) + nicotinamide + ADP-D-ribose in the intracellular. NAD nucleosidase, mitochondrial (EC 3.2.2.5, 3.2.2.6, 3.5.1.-), no gene assigned.
- H(+) + NADP(+) + ADP ⇌ ATP + NAD(+) in the intracellular. ATP:NAD+ 2'-phosphotransferase (EC 2.7.1.23), encoded by PP1Y_AT29249 or PP1Y_AT28001 or PP1Y_AT28013 or PP1Y_AT28016 or MetaCyc_GJD2_2776_MONOMER.
- NADPH + NAD(+) ⇌ NADH(2-) + NADP(+) in the intracellular. NADPH:NAD+ oxidoreductase (EC 1.6.1.1, 1.6.1.2), encoded by PP1Y_AT28001 or PP1Y_AT28013 or PP1Y_AT28016 or PP1Y_AT29249 or MetaCyc_GJD2_2651_MONOMER or MetaCyc_GJD2_2652_MONOMER or MetaCyc_GJD2_2653_MONOMER.
- H2O + NADP(+) ⇌ NAD(+) + phosphate in the intracellular. NADP+ 2'-phosphohydrolase (EC 3.1.3.-), no gene assigned.
- Iminoaspartate + glycerone phosphate ⇌ 2 H2O + quinolinate(2-) + phosphate in the intracellular. glycerone phosphate:iminosuccinate alkyltransferase (cyclizing) (EC 2.5.1.72), encoded by PP1Y_AT5947 or MetaCyc_GJD2_589_MONOMER.
- dimethylmaleate(2-) ⇌ 2-methylene-3-methylsuccinate(2-) in the intracellular. Methylitaconate delta2-delta3-isomerase (EC 5.3.3.6), encoded by MetaCyc_GJD2_4392_MONOMER.

Genes: PP1Y_AT10593, PP1Y_AT5148, PP1Y_AT2289, MetaCyc_GJD2_226_MONOMER, PP1Y_AT5947, MetaCyc_GJD2_589_MONOMER, PP1Y_AT37039, MetaCyc_GJD2_3497_MONOMER, PP1Y_AT11977, PP1Y_AT18449, PP1Y_AT34930, PP1Y_Mpl3617, PP1Y_AT404, MetaCyc_GJD2_40_MONOMER, PP1Y_AT11119, PP1Y_AT34993, MetaCyc_GJD2_1072_MONOMER, MetaCyc_GJD2_3305_MONOMER, MetaCyc_GJD2_3229_MONOMER, MetaCyc_GJD2_511_MONOMER, MetaCyc_GJD2_1776_MONOMER, MetaCyc_GJD2_3300_MONOMER, PP1Y_AT29249, PP1Y_AT28001, PP1Y_AT28013, PP1Y_AT28016, MetaCyc_GJD2_2776_MONOMER, MetaCyc_GJD2_2651_MONOMER, MetaCyc_GJD2_2652_MONOMER, MetaCyc_GJD2_2653_MONOMER, MetaCyc_GJD2_4392_MONOMER, MetaCyc_GJD2_3754_MONOMER

Subsystem: Nicotinate and nicotinamide metabolism